MapMan bin: Coenzyme metabolism > NAD/NADP biosynthesis
Species: Triticum turgidum
Database: MapMan bin assignment (PLAZA 5.0)
Identifier: 7.9
Parent bin: Coenzyme metabolism
Child terms with annotated genes: Coenzyme metabolism > NAD/NADP biosynthesis > de-novo pathway (4); Coenzyme metabolism > NAD/NADP biosynthesis > Preiss-Handler salvage pathway (6); Coenzyme metabolism > NAD/NADP biosynthesis > nicotinamide/nicotinate mononucleotide adenylyltransferase (2); Coenzyme metabolism > NAD/NADP biosynthesis > NAD synthase (2); Coenzyme metabolism > NAD/NADP biosynthesis > NAD kinase (8); Coenzyme metabolism > NAD/NADP biosynthesis > NAD homeostasis (2)

Coenzyme metabolism > NAD/NADP biosynthesis > de-novo pathway (4):
TRITD5Bv1G056020, TRITD6Av1G027400, TRITD5Bv1G185050, TRITD6Bv1G040950

Coenzyme metabolism > NAD/NADP biosynthesis > Preiss-Handler salvage pathway (6):
TRITD2Av1G183990 TRITD2Bv1G151060 TRITD4Av1G220060 TRITD5Bv1G240420 TRITD6Av1G135720 TRITD6Bv1G128500

Coenzyme metabolism > NAD/NADP biosynthesis > nicotinamide/nicotinate mononucleotide adenylyltransferase (2):
TRITD6Av1G218630, TRITD6Bv1G217430

Coenzyme metabolism > NAD/NADP biosynthesis > NAD synthase (2):
TRITD3Av1G021090, TRITD3Bv1G024720

Coenzyme metabolism > NAD/NADP biosynthesis > NAD kinase (8):
TRITD3Av1G272060, TRITD5Bv1G114150, TRITD4Av1G165700, TRITD5Av1G135070, TRITD1Bv1G142840, TRITD4Bv1G027040, TRITD3Bv1G266910, TRITD1Av1G156360

Coenzyme metabolism > NAD/NADP biosynthesis > NAD homeostasis (2):
TRITD6Av1G222990, TRITD6Bv1G223270
